# Tryptophan metabolism - Pandoraea pulmonicola
KEGG pathway ppul00380
Organism: Pandoraea pulmonicola (Prokaryotes > Bacteria > Betaproteobacteria > Pandoraea)
The steps and any description are KEGG's general ones. This genome's genes are matched to them by orthology.
Class: Metabolism > Amino acid metabolism

Tryptophan metabolism, tryptophan => kynurenine => 2-aminomuconate (module M00038, partly present):
1) L-Tryptophan => L-Formylkynurenine. L-Tryptophan + Oxygen <=> L-Formylkynurenine (R00678, EC 1.13.11.11). Catalysed by tryptophan 2,3-dioxygenase: RO07_01640.
2) L-Formylkynurenine => L-Kynurenine. L-Formylkynurenine + H2O <=> Formate + L-Kynurenine (R01959, EC 3.5.1.9). Catalysed by arylformamidase: RO07_00760; arylformamidase: RO07_01630.
3) L-Kynurenine => 3-Hydroxy-L-kynurenine. Reaction R01960. No gene is listed for this step.
4) 3-Hydroxy-L-kynurenine => 3-Hydroxyanthranilate. 3-Hydroxy-L-kynurenine + H2O <=> 3-Hydroxyanthranilate + L-Alanine (R02668, EC 3.7.1.3). Catalysed by kynureninase: RO07_01635.
5) 3-Hydroxyanthranilate => 2-Amino-3-carboxymuconate semialdehyde. 3-Hydroxyanthranilate + Oxygen <=> 2-Amino-3-carboxymuconate semialdehyde (R02665, EC 1.13.11.6). Catalysed by 3-hydroxyanthranilate 3,4-dioxygenase: RO07_00745.
6) 2-Amino-3-carboxymuconate semialdehyde => 2-Aminomuconate semialdehyde. 2-Amino-3-carboxymuconate semialdehyde <=> 2-Aminomuconate semialdehyde + CO2 (R04323, EC 4.1.1.45). Catalysed by aminocarboxymuconate-semialdehyde decarboxylase: RO07_00750.
7) 2-Aminomuconate semialdehyde => 2-Aminomuconate. 2-Aminomuconate semialdehyde + NAD+ + H2O <=> 2-Aminomuconate + H+ + NADH (R03889, EC 1.2.1.32). Catalysed by aminomuconate-semialdehyde/2-hydroxymuconate-6-semialdehyde dehydrogenase: RO07_11540, RO07_00735.

Further reactions:
* 3-Hydroxyanthranilate => Cinnavalininate. 2 3-Hydroxyanthranilate + 4 Oxygen <=> Cinnavalininate + 2 Superoxide + 2 Hydrogen peroxide + 2 H+ (R02670, EC 1.11.1.6). Catalysed by catalase: RO07_13055.
* Indole-3-acetaldehyde => Indole-3-acetate. Indole-3-acetaldehyde + NAD+ + H2O <=> Indole-3-acetate + NADH + H+ (R02678, EC 1.2.1.3). Catalysed by aldehyde dehydrogenase (NAD+): RO07_15425, RO07_00865, RO07_20170.
* (Indol-3-yl)acetamide => Indole-3-acetate. (Indol-3-yl)acetamide + H2O <=> Indole-3-acetate + Ammonia (R03096, EC 3.5.1.4). Catalysed by amidase: RO07_01425, RO07_16255.
* L-Formylkynurenine => Formylanthranilate. L-Formylkynurenine + H2O <=> Formylanthranilate + L-Alanine (R03936, EC 3.7.1.3). Catalysed by kynureninase: RO07_01635.
* Formylanthranilate => Anthranilate. Formylanthranilate + H2O <=> Formate + Anthranilate (R00988, EC 3.5.1.9). Catalysed by arylformamidase: RO07_00760; arylformamidase: RO07_01630.
* L-Kynurenine => Anthranilate. L-Kynurenine + H2O <=> Anthranilate + L-Alanine (R00987, EC 3.7.1.3). Catalysed by kynureninase: RO07_01635.
* 3-Hydroxykynurenamine => 4,8-Dihydroxyquinoline. 3-Hydroxykynurenamine + Oxygen <=> 4,8-Dihydroxyquinoline + Ammonia + Hydrogen peroxide (R04907, EC 1.4.3.4). Catalysed by monoamine oxidase: RO07_06240.
* 2-Oxoadipate => Glutaryl-CoA. 2-Oxoadipate + CoA + NAD+ <=> Glutaryl-CoA + CO2 + NADH + H+ (R01933, EC 1.2.1.-). Catalysed by dihydrolipoyl dehydrogenase: RO07_18760, RO07_23105; 2-oxoglutarate dehydrogenase E2 component (dihydrolipoamide succinyltransferase): RO07_23110.
* Glutaryl-CoA => Crotonoyl-CoA. Glutaryl-CoA + Electron-transferring flavoprotein <=> Crotonoyl-CoA + Reduced electron-transferring flavoprotein + CO2 (R02488, EC 1.3.8.6). Catalysed by glutaryl-CoA dehydrogenase: RO07_01650.
* Crotonoyl-CoA => (S)-3-Hydroxybutanoyl-CoA. (S)-3-Hydroxybutanoyl-CoA <=> Crotonoyl-CoA + H2O (R03026, EC 4.2.1.17). Catalysed by enoyl-CoA hydratase: RO07_05720.
* Acetoacetyl-CoA => Acetyl-CoA. 2 Acetyl-CoA <=> CoA + Acetoacetyl-CoA (R00238, EC 2.3.1.9). Catalysed by acetyl-CoA C-acetyltransferase: RO07_10510, RO07_02520, RO07_22425, RO07_22905, RO07_22930.
* 2-Aminomuconate => gamma-Oxalocrotonate. 2-Aminomuconate + H2O <=> gamma-Oxalocrotonate + Ammonia (R03887, EC 3.5.99.5). Catalysed by 2-aminomuconate deaminase: RO07_00740.
* 5-Hydroxy-N-formylkynurenine => 5-Hydroxykynurenine. 5-Hydroxy-N-formylkynurenine + H2O <=> 5-Hydroxykynurenine + Formate (R04911, EC 3.5.1.9). Catalysed by arylformamidase: RO07_00760; arylformamidase: RO07_01630.
* 5-Hydroxykynurenamine => 4,6-Dihydroxyquinoline. 5-Hydroxykynurenamine + H2O + Oxygen <=> 4,6-Dihydroxyquinoline + Ammonia + Hydrogen peroxide + H2O (R04908, EC 1.4.3.4). Catalysed by monoamine oxidase: RO07_06240.
* Serotonin => 5-Hydroxyindoleacetaldehyde. Serotonin + H2O + Oxygen <=> 5-Hydroxyindoleacetaldehyde + Ammonia + Hydrogen peroxide (R02908, EC 1.4.3.4). Catalysed by monoamine oxidase: RO07_06240.
* 5-Hydroxyindoleacetaldehyde => 5-Hydroxyindoleacetate. 5-Hydroxyindoleacetaldehyde + NAD+ + H2O <=> 5-Hydroxyindoleacetate + H+ + NADH (R04903, EC 1.2.1.3). Catalysed by aldehyde dehydrogenase (NAD+): RO07_15425, RO07_00865, RO07_20170.
* Tryptamine => Indole-3-acetaldehyde. Tryptamine + H2O + Oxygen <=> Indole-3-acetaldehyde + Ammonia + Hydrogen peroxide (R02173, EC 1.4.3.4). Catalysed by monoamine oxidase: RO07_06240.
